A KEGG organism pathway
Organism: Peromyscus maniculatus bairdii (prairie deer mouse) (Eukaryotes > Animals > Mammals > Rodents)
Derived from the reference map by orthology, which does not show that the pathway is active here.
Only part of this genome's gene assignments is listed here.

## Interactions and regulation (reference wiring, genes placed by orthology)
* Key: -> activation, -| inhibition, => induced expression, =| repressed expression, --- binding, -+- dissociation, ..> indirect effect, -/- lost interaction, ... state change.
* Abl1/Bcr -> Grb2; Stat5b/102928774 [STAT5A]
* Abl1/Bcr -> the complex of Crkl/Crk + Cbl; Shc1 group (Shc1, Shc2, Shc3, Shc4) (phosphorylation)
* Abl1/Bcr ..> Myc
* the complex of Crkl/Crk + Cbl -> Pik3cb group (Pik3cb, Pik3ca, Pik3cd, Pik3r1, Pik3r2, Pik3r3)
* Pik3cb group is linked to Akt1/Akt2/Akt3 via Phosphatidylinositol-3,4,5-trisphosphate
* Akt1/Akt2/Akt3 -> Chuk/Ikbkb/Ikbkg; Mdm2/143270516 [MDM2] (phosphorylation)
* Akt1/Akt2/Akt3 -| Bad; Cdkn1b (phosphorylation)
* Bad -| Bcl2l1
* Chuk/Ikbkb/Ikbkg phosphorylates Nfkbia
* Mdm2/143270516 [MDM2] -| Tp53
* Grb2 -> Gab2; Sos2/Sos1
* Gab2 -> Pik3cb group; Ptpn11
* Sos2/Sos1 -> Hras/Kras/Nras
* Hras/Kras/Nras -> Braf/Raf1/Araf
* Braf/Raf1/Araf -> Map2k1/Map2k2 (phosphorylation)
* Map2k1/Map2k2 -> Mapk3/Mapk1 (phosphorylation)
* Stat5b/102928774 [STAT5A] => Bcl2l1
* Nfkb1/Rela -+- Nfkbia
* Tp53 => Cdkn1a
* Cdkn1a -| the complex of Cdk4/Cdk6 + Ccnd1
* the complex of Cdk4/Cdk6 + Ccnd1 phosphorylates Rb1
* Tp53 -/- Cdkn1a; Gadd45b/Gadd45g/Gadd45a; Bax; Bak1; Ddb2; Polk
* E2f1/E2f2/E2f3 -+- Rb1
* Tgfb1/Tgfb2/Tgfb3 -> the complex of Tgfbr2 + Tgfbr1
* the complex of Tgfbr2 + Tgfbr1 -> Smad3 (phosphorylation)
* Smad4 --- Smad3
* Mecom -> the complex of Hdac2/Hdac1 + Ctbp2/Ctbp1
* Mecom/Runx1 -> the complex of Hdac2/Hdac1 + Ctbp2/Ctbp1

## Genes
* Pik3cb (102906892): phosphatidylinositol-4,5-bisphosphate 3-kinase catalytic subunit alpha/beta/delta [K00922; EC 2.7.1.153]
* Pik3ca (102918619): phosphatidylinositol-4,5-bisphosphate 3-kinase catalytic subunit alpha/beta/delta [K00922; EC 2.7.1.153]
* Pik3cd (102928290): phosphatidylinositol-4,5-bisphosphate 3-kinase catalytic subunit alpha/beta/delta [K00922; EC 2.7.1.153]
* Cdk4 (102904190): (RefSeq) cyclin-dependent kinase 4 [K02089; EC 2.7.11.22]
* Cdk6 (102915619): (RefSeq) cyclin-dependent kinase 6 [K02091; EC 2.7.11.22]
* Bad (102907851): Bcl-2-antagonist of cell death [K02158]
* Bax (102925506): apoptosis regulator BAX [K02159]
* Nfkb1 (102922508): nuclear factor NF-kappa-B p105 subunit [K02580]
* Pik3r1 (102905601): phosphoinositide-3-kinase regulatory subunit alpha/beta/delta [K02649]
* Pik3r2 (102908587): phosphoinositide-3-kinase regulatory subunit alpha/beta/delta [K02649]
* Pik3r3 (102926430): phosphoinositide-3-kinase regulatory subunit alpha/beta/delta [K02649]
* Hras (102905357): GTPase HRas [K02833]
* Sos2 (102904772): son of sevenless [K03099]
* Sos1 (102907762): son of sevenless [K03099]
* Polk (102909725): DNA polymerase kappa [K03511; EC 2.7.7.7]
* Grb2 (102905749): growth factor receptor-bound protein 2 [K04364]
* Braf (102907686): (RefSeq) serine\/threonine-protein kinase B-raf isoform X10 [K04365; EC 2.7.11.1]
* Raf1 (102913391): (RefSeq) RAF proto-oncogene serine\/threonine-protein kinase [K04366; EC 2.7.11.1]
* Map2k1 (102908507): (RefSeq) dual specificity mitogen-activated protein kinase kinase 1 isoform X1 [K04368; EC 2.7.12.2]
* Map2k2 (102918665): (RefSeq) dual specificity mitogen-activated protein kinase kinase 2 isoform X2 [K04369; EC 2.7.12.2]
* Mapk3 (102904106): (RefSeq) mitogen-activated protein kinase 3 [K04371; EC 2.7.11.24]
* Mapk1 (102918009): (RefSeq) mitogen-activated protein kinase 1 [K04371; EC 2.7.11.24]
* Myc (102914254): Myc proto-oncogene protein [K04377]
* Tgfbr2 (102919736): (RefSeq) TGF-beta receptor type-2 isoform X1 [K04388; EC 2.7.11.30]
* Gadd45b (102920413): (RefSeq) growth arrest and DNA damage-inducible protein GADD45 beta [K04402]
* Gadd45g (102922450): (RefSeq) growth arrest and DNA damage-inducible protein GADD45 gamma isoform X1 [K04402]
* Gadd45a (102925617): (RefSeq) growth arrest and DNA damage-inducible protein GADD45 alpha [K04402]
* Crkl (102906003): C-crk adapter molecule crk [K04438]
* Crk (102910752): C-crk adapter molecule crk [K04438]
* Tp53 (102922013): (RefSeq) cellular tumor antigen p53 isoform X1 [K04451]
* Akt1 (102913956): (RefSeq) RAC-alpha serine\/threonine-protein kinase [K04456; EC 2.7.11.1]
* Akt2 (102916483): (RefSeq) RAC-beta serine\/threonine-protein kinase isoform X1 [K04456; EC 2.7.11.1]
* Akt3 (102925608): (RefSeq) RAC-gamma serine\/threonine-protein kinase isoform X1 [K04456; EC 2.7.11.1]
* Mecom (102920468): (RefSeq) histone-lysine N-methyltransferase MECOM isoform X1 [K04462; EC 2.1.1.367]
* Chuk (102914771): (RefSeq) inhibitor of nuclear factor kappa-B kinase subunit alpha isoform X1 [K04467; EC 2.7.11.10]
* Ctbp2 (102905463): C-terminal binding protein [K04496; EC 1.1.1.428]
* Ctbp1 (102926879): C-terminal binding protein [K04496; EC 1.1.1.428]
* Smad4 (102917184): mothers against decapentaplegic homolog 4 [K04501]
* Ccnd1 (102915346): G1/S-specific cyclin-D1 [K04503]
* Bcl2l1 (102920737): (RefSeq) bcl-2-like protein 1 [K04570]
* Tgfbr1 (102918336): (RefSeq) TGF-beta receptor type-1 isoform X1 [K04674; EC 2.7.11.30]
* Cbl (102916890): E3 ubiquitin-protein ligase CBL [K04707; EC 2.3.2.27]
* Nfkbia (102928042): NF-kappa-B inhibitor alpha [K04734]
* Rela (102921752): transcription factor p65 [K04735]
* Hdac2 (102907958): (RefSeq) histone deacetylase 2 [K06067; EC 3.5.1.98]
* Hdac1 (102919653): (RefSeq) histone deacetylase 1 [K06067; EC 3.5.1.98]
* Shc1 (102912745): SHC-transforming protein 1 [K06279]
* Rb1 (102926964): retinoblastoma-associated protein [K06618]
* Abl1 (102923329): (RefSeq) tyrosine-protein kinase ABL1 isoform X1 [K06619; EC 2.7.10.2]
* E2f3 (102914176): transcription factor E2F3 [K06620]
* Cdkn1b (102927400): cyclin-dependent kinase inhibitor 1B [K06624]
* Cdkn1a (102918080): cyclin-dependent kinase inhibitor 1A [K06625]
* Mdm2 (102928275): E3 ubiquitin-protein ligase Mdm2 [K06643; EC 2.3.2.27]
* 143270516: E3 ubiquitin-protein ligase Mdm2 [K06643; EC 2.3.2.27]
* Ikbkb (102911820): (RefSeq) inhibitor of nuclear factor kappa-B kinase subunit beta [K07209; EC 2.7.11.10]
* Ikbkg (102918216): (RefSeq) NF-kappa-B essential modulator isoform X1 [K07210]
* Ptpn11 (102925316): tyrosine-protein phosphatase non-receptor type 11 [K07293; EC 3.1.3.48]
* Kras (102914260): GTPase KRas [K07827]
* Nras (102928135): GTPase NRas [K07828]
* Gab2 (102909291): GRB2-associated-binding protein 2 [K08091]
* Runx1 (102914131): runt-related transcription factor 1 [K08367]
* Araf (102908602): (RefSeq) serine\/threonine-protein kinase A-Raf isoform X2 [K08845; EC 2.7.11.1]
* Bcr (102907645): (RefSeq) breakpoint cluster region protein [K08878; EC 2.7.11.1]
* E2f2 (102915886): transcription factor E2F2 [K09389]
* Ddb2 (102923102): DNA damage-binding protein 2 [K10140]
* 102928774: signal transducer and activator of transcription 5A [K11223]
* Stat5b (102927579): signal transducer and activator of transcription 5B [K11224]
* Tgfb1 (102929158): transforming growth factor beta-1 [K13375]
* Tgfb2 (102927269): transforming growth factor beta-2 [K13376]
* Tgfb3 (102916871): transforming growth factor beta-3 [K13377]
* Bak1 (102913383): Bcl-2 homologous antagonist/killer [K14021]
* Shc2 (102908866): SHC-transforming protein 2 [K17447]
* Shc3 (102924416): SHC-transforming protein 3 [K17448]
* Shc4 (102920173): SHC-transforming protein 4 [K17449]
* E2f1 (102910616): transcription factor E2F1 [K17454]
* Smad3 (102909965): mothers against decapentaplegic homolog 3 [K23605]

This pathway is Chronic myeloid leukemia - Peromyscus maniculatus bairdii (prairie deer mouse).
KEGG pathway pmav05220
Class: Human Diseases > Cancer: specific types

Chronic myeloid leukemia (CML) is a clonal myeloproliferative disorder of a pluripotent stem cell. The natural history of CML has a triphasic clinical course comprising of an initial chronic phase (CP), which is characterized by expansion of functionally normal myeloid cells, followed by an accelerated phase (AP) and finally a more aggressive blast phase (BP), with loss of terminal differentiation capacity. On the cellular level, CML is associated with a specific chromosome abnormality, the t(9; 22) reciprocal translocation that forms the Philadelphia (Ph) chromosome. The Ph chromosome is the result of a molecular rearrangement between the c-ABL proto-oncogene on chromosome 9 and the BCR (breakpoint cluster region) gene on chromosome 22. The BCR/ABL fusion gene encodes p210 BCR/ABL, an oncoprotein, which, unlike the normal p145 c-Abl, has constitutive tyrosine kinase activity and is predominantly localized in the cytoplasm. While fusion of c-ABL and BCR is believed to be the primary cause of the chronic phase of CML, progression to blast crisis requires other molecular changes. Common secondary abnormalities include mutations in TP53, RB, and p16/INK4A, or overexpression of genes such as EVI1. Additional chromosome translocations are also observed,such as t(3;21)(q26;q22), which generates AML1-EVI1.
